Organism: Veillonella rodentium. Proteins placed by automatic annotation (unreviewed entries).

Sub-pathway: L-homocysteine from S-adenosyl-L-homocysteine
Step 1 of 1: adenosylhomocysteinase (EC 3.13.2.1). Genes: ahcY (SAMEA44547418_00963, A0A239Z2U3)
  S-adenosyl-L-homocysteine + H2O = L-homocysteine + adenosine [RHEA:21708]

Pathway: L-homocysteine biosynthesis (amino-acid biosynthesis) in Veillonella rodentium.
